Galactose metabolism in Trichococcus pasteurii

Class: Carbohydrate metabolism. Proteins placed by automatic annotation (unreviewed entries).

Member: galactokinase (EC 2.7.1.6). Genes: galK (TPAS_773, A0A1W1IDJ6)
  alpha-D-galactose + ATP = alpha-D-galactose 1-phosphate + ADP + H(+) [RHEA:13553]
Member: UDP-glucose--hexose-1-phosphate uridylyltransferase (EC 2.7.7.12). Genes: galT (TPAS_774, A0A1W1IDY5), galT (TPAS_2654, A0A1W1IJ36)
  alpha-D-galactose 1-phosphate + UDP-alpha-D-glucose = alpha-D-glucose 1-phosphate + UDP-alpha-D-galactose [RHEA:13989]
Member: UDP-glucose 4-epimerase (EC 5.1.3.2). Genes: TPAS_775 (A0A1W1IDN3), TPAS_1856 (A0A1W1IGN6)
  UDP-alpha-D-glucose = UDP-alpha-D-galactose [RHEA:22168]
